A KEGG organism pathway
Organism: Malassezia japonica (Eukaryotes > Fungi > Basidiomycetes > Malasseziomycetes)
Derived from the reference map by orthology, which does not show that the pathway is active here.
Only part of this genome's gene assignments is listed here.

Reactions:
1D-myo-Inositol 3-phosphate => myo-Inositol. 1D-myo-Inositol 3-phosphate + H2O <=> myo-Inositol + Orthophosphate (R01187, EC 3.1.3.25). Catalysed by myo-inositol-1(or 4)-monophosphatase: MJAP1_000333 (85223982).
Inositol 1-phosphate => myo-Inositol. Inositol 1-phosphate + H2O <=> myo-Inositol + Orthophosphate (R01185, EC 3.1.3.25). Catalysed by myo-inositol-1(or 4)-monophosphatase: MJAP1_000333.
1-Phosphatidyl-D-myo-inositol => 1-Phosphatidyl-1D-myo-inositol 4-phosphate. ATP + 1-Phosphatidyl-D-myo-inositol <=> ADP + 1-Phosphatidyl-1D-myo-inositol 4-phosphate (R03361, EC 2.7.1.67). Catalysed by phosphatidylinositol 4-kinase B: PIK1 (85226559).
myo-Inositol 4-phosphate => myo-Inositol. myo-Inositol 4-phosphate + H2O <=> myo-Inositol + Orthophosphate (R01186, EC 3.1.3.25). Catalysed by myo-inositol-1(or 4)-monophosphatase: MJAP1_000333.
1-Phosphatidyl-D-myo-inositol => 1-Phosphatidyl-1D-myo-inositol 3-phosphate. ATP + 1-Phosphatidyl-D-myo-inositol <=> ADP + 1-Phosphatidyl-1D-myo-inositol 3-phosphate (R03362, EC 2.7.1.137). Catalysed by phosphatidylinositol 3-kinase: VPS34 (85225954).
1-Phosphatidyl-1D-myo-inositol 4-phosphate => 1-Phosphatidyl-D-myo-inositol. 1-Phosphatidyl-1D-myo-inositol 4-phosphate + H2O <=> 1-Phosphatidyl-D-myo-inositol + Orthophosphate (R11680, EC 3.1.3.-). Catalysed by phosphatidylinositol 4-phosphatase: SAC1 (85224995).

Other genes on the map:
cdc4 (85226542): calmodulin [K02183]

The pathway described above: Phosphatidylinositol signaling system - Malassezia japonica
KEGG pathway mjp04070
Class: Environmental Information Processing > Signal transduction
